Arginine and proline metabolism in Bacillus alkalitelluris 10368
Subsystem of EMBL GEMs Bacillus alkalitelluris 10368, a genome-scale metabolic model of Bacillus alkalitelluris 10368. It holds 30 reactions and 28 genes.
The model file names no subsystems; reactions are grouped by the subsystem or pathway that their identifiers have in BiGG, VMH, KEGG or MetaCyc, so a group may be only a fragment of its pathway.

- N2-Acetyl-L-ornithine + H2O -> Acetate + Ornithine in the cytosol. Acetylornithine deacetylase (EC 3.5.1.16), encoded by WP_088077585.1.
- Carbamoyl phosphate + Ornithine <-> L-Citrulline + H+ + Phosphate in the cytosol. Ornithine carbamoyltransferase (EC 2.1.3.3), encoded by WP_088077206.1.
- L-Aspartate + ATP + L-Citrulline -> AMP + N(omega)-(L-Arginino)succinate + H+ + Diphosphate in the cytosol. Argininosuccinate synthase (EC 6.3.4.5), encoded by WP_088077204.1.
- N(omega)-(L-Arginino)succinate <-> L-Arginine + Fumarate in the cytosol. Argininosuccinate lyase (EC 4.3.2.1), encoded by WP_088077202.1.
- L-Arginine + H+ -> Agmatine + CO2 in the cytosol. Arginine decarboxylase (EC 4.1.1.19), encoded by WP_088075851.1.
- Agmatine + H2O -> Putrescine + Urea in the cytosol. Agmatinase (EC 3.5.3.11), encoded by WP_088077105.1.
- S-Adenosylmethioninamine + Putrescine -> 5-Methylthioadenosine + H+ + Spermidine in the cytosol. Spermidine synthase (EC 2.5.1.16), encoded by WP_088077106.1.
- 5-Methylthioadenosine + H2O -> 5-Methylthio-D-ribose + Adenine in the cytosol. Methylthioadenosine nucleosidase (EC 3.2.2.9), encoded by WP_088076235.1.
- 5-Methylthio-D-ribose + ATP -> ADP + H+ + 5-Methylthio-5-deoxy-D-ribose 1-phosphate in the cytosol. 5-methylthioribose kinase (EC 2.7.1.100), no gene assigned.
- 5-Methylthio-5-deoxy-D-ribose 1-phosphate <-> 5-Methylthio-5-deoxy-D-ribulose 1-phosphate in the cytosol. 5-methylthioribose-1-phosphate isomerase (EC 5.3.1.23), no gene assigned.
- 5-Methylthio-5-deoxy-D-ribulose 1-phosphate -> H2O + 2,3-diketo-5-methylthio-1-phosphopentane in the cytosol. 5-Methylthio-5-deoxy-D-ribulose 1-phosphate dehydratase (EC 4.2.1.109), no gene assigned.
- 3 H2O + 2 NAD+ + 2,3-diketo-5-methylthio-1-phosphopentane -> Formate + 4 H+ + 2 NADH + Phosphate + 2-keto-4-methylthiobutyrate in the cytosol. 2,3-diketo-5-methylthio-1-phosphopentane degradation reaction, no gene assigned.
- L-Glutamate + 2-keto-4-methylthiobutyrate -> 2-Oxoglutarate + L-Methionine in the cytosol. 2-keto-4-methylthiobutyrate transamination (EC 2.6.1.5, 2.6.1.57), encoded by WP_088074034.1.
- 4-Aminobutanoate + 2-Oxoglutarate -> L-Glutamate + Succinic semialdehyde in the cytosol. 4-aminobutyrate transaminase (EC 2.6.1.19), encoded by WP_088077210.1.
- Acetyl-CoA + L-Glutamate -> N-Acetyl-L-glutamate + CoA + H+ in the cytosol. N-acetylglutamate synthase (EC 2.3.1.1), encoded by WP_088077214.1.
- N-Acetyl-L-glutamate + ATP -> N-Acetyl-L-glutamyl 5-phosphate + ADP in the cytosol. Acetylglutamate kinase (EC 2.7.2.8), encoded by WP_088077213.1 or WP_088077585.1.
- N-Acetyl-L-glutamate 5-semialdehyde + NADP+ + Phosphate <-> N-Acetyl-L-glutamyl 5-phosphate + H+ + NADPH in the cytosol. N-acetyl-g-glutamyl-phosphate reductase (EC 1.2.1.38), encoded by WP_088073348.1 or WP_088077216.1.
- N2-Acetyl-L-ornithine + 2-Oxoglutarate <-> N-Acetyl-L-glutamate 5-semialdehyde + L-Glutamate in the cytosol. Acetylornithine transaminase (EC 2.6.1.11), encoded by WP_088077210.1.
- N-Acetyl-L-glutamate 5-semialdehyde + H2O -> Acetate + L-Glutamate 5-semialdehyde in the cytosol. N-acetylornithine deacetylase, encoded by WP_088077585.1.
- L-Glutamate 5-semialdehyde -> 1-Pyrroline-5-carboxylate + H+ + H2O in the cytosol. L-glutamate 5-semialdehyde dehydratase (spontaneous), spontaneous (no gene).
- 1-Pyrroline-5-carboxylate + 2 H2O + NAD+ -> L-Glutamate + H+ + NADH in the cytosol. 1-pyrroline-5-carboxylate dehydrogenase (EC 1.5.1.12), encoded by WP_088073264.1.
- ATP + L-Glutamate -> ADP + L-Glutamate 5-phosphate in the cytosol. Glutamate 5-kinase (EC 2.7.2.11), encoded by WP_088075374.1.
- L-Glutamate 5-phosphate + H+ + NADPH -> L-Glutamate 5-semialdehyde + NADP+ + Phosphate in the cytosol. Glutamate-5-semialdehyde dehydrogenase (EC 1.2.1.41), encoded by WP_088075373.1.
- 1-Pyrroline-5-carboxylate + 2 H+ + NADPH -> NADP+ + L-Proline in the cytosol. Pyrroline-5-carboxylate reductase (EC 1.5.1.2), encoded by WP_088074985.1 or WP_088076655.1 or WP_088077771.1.
- 1-Pyrroline-5-carboxylate + 2 H+ + NADH -> NAD+ + L-Proline in the cytosol. Pyrroline-5-carboxylate reductase(nadh) (EC 1.5.99.8), encoded by WP_088076655.1.
- H2O + NAD+ + Succinic semialdehyde -> 2 H+ + NADH + Succinate in the cytosol. Succinate-semialdehyde dehydrogenase (NAD) (EC 1.2.1.24), encoded by WP_088076304.1.
- H2O + NADP+ + Succinic semialdehyde -> 2 H+ + NADPH + Succinate in the cytosol. Succinate-semialdehyde dehydrogenase (NADP) (EC 1.2.1.79), encoded by WP_088076304.1 or WP_088077845.1.
- 2-Oxoglutarate + Ornithine -> L-Glutamate + L-Glutamate 5-semialdehyde in the cytosol. Ornithine transaminase (EC 2.6.1.13), encoded by WP_088077210.1.
- S-Adenosyl-L-methionine + H+ -> S-Adenosylmethioninamine + CO2 in the cytosol. Adenosylmethionine decarboxylase (EC 4.1.1.50), encoded by WP_088075382.1 or WP_088076178.1.
- 2 ATP + L-Glutamine + H2O + Bicarbonate -> 2 ADP + Carbamoyl phosphate + L-Glutamate + 2 H+ + Phosphate in the cytosol. Carbamoyl-phosphate synthase (glutamine-hydrolysing) (EC 6.3.5.5), encoded by (WP_088075774.1 and WP_088075775.1) or (WP_088075774.1 and WP_088077209.1) or (WP_088077207.1 and WP_088077209.1).

Genes: WP_088077210.1, WP_088077213.1, WP_088077585.1, WP_088077214.1, WP_088075382.1, WP_088076178.1, WP_088077105.1, WP_088073348.1, WP_088077216.1, WP_088075851.1, WP_088077202.1, WP_088077204.1, WP_088075774.1, WP_088075775.1, WP_088077209.1, WP_088077207.1, WP_088075373.1, WP_088075374.1, WP_088076235.1, WP_088077206.1, WP_088073264.1, WP_088074985.1, WP_088076655.1, WP_088077771.1, WP_088077106.1, WP_088076304.1, WP_088077845.1, WP_088074034.1